L-homocysteine biosynthesis in Stakelama sediminis

Class: Amino-acid biosynthesis. Proteins placed by automatic annotation (unreviewed entries).

Sub-pathway: L-homocysteine from S-adenosyl-L-homocysteine
Step 1 of 1: adenosylhomocysteinase (EC 3.13.2.1). Genes: ahcY (FHR23_000229, A0A840YUQ7)
  S-adenosyl-L-homocysteine + H2O = L-homocysteine + adenosine [RHEA:21708]
